S-adenosyl-L-methionine biosynthesis in Halovibrio salipaludis

Class: Amino-acid biosynthesis. Proteins placed by automatic annotation (unreviewed entries).

Sub-pathway: S-adenosyl-L-methionine from L-methionine
Step 1 of 1: methionine adenosyltransferase (EC 2.5.1.6). Genes: metK (CK501_14215, A0A2A2EZV3)
  L-methionine + ATP + H2O = S-adenosyl-L-methionine + phosphate + diphosphate [RHEA:21080]
